Organism: Lepeophtheirus salmonis. Proteins placed by automatic annotation (unreviewed entries).

Member: aminocarboxymuconate-semialdehyde decarboxylase (EC 4.1.1.45). Genes: ACMSD (C1BTF8)
  (2Z,4Z)-2-amino-3-carboxymuconate 6-semialdehyde + H(+) = 2-aminomuconate 6-semialdehyde + CO2 [RHEA:16557]

Pathway: quinolate metabolism (secondary metabolite metabolism) in Lepeophtheirus salmonis.
